Organism: Armillaria solidipes. Proteins placed by automatic annotation (unreviewed entries).

Other members. Genes: ARMSODRAFT_953565 (A0A2H3C1L3)

Pathway: ergosterol biosynthesis (steroid metabolism) in Armillaria solidipes.
